Organism: Actinomadura meyerae. Proteins placed by automatic annotation (unreviewed entries).

Member: diacylglycerol O-acyltransferase (EC 2.3.1.20). Genes: SAMN05443665_101218 (A0A239I930)
  an acyl-CoA + a 1,2-diacyl-sn-glycerol = a triacyl-sn-glycerol + CoA [RHEA:10868]

Pathway: triacylglycerol biosynthesis (glycerolipid metabolism) in Actinomadura meyerae.
